Prephenate biosynthesis in Aspergillus hiratsukae

Class: Metabolic intermediate biosynthesis. Proteins placed by automatic annotation (unreviewed entries).

Sub-pathway: prephenate from chorismate
Step 1 of 1: chorismate mutase (EC 5.4.99.5). Genes: CNMCM5793_001722 (A0A8H6PBR9)
  chorismate = prephenate [RHEA:13897]
